Pathway: Fluorobenzoate degradation - Salinispira pacifica
KEGG pathway slr00364
Organism: Salinispira pacifica (Prokaryotes > Bacteria > Spirochaetota > Salinispira)
Projected from a reference pathway through KEGG orthologs, so not all of it need apply to this organism.
Class: Metabolism > Xenobiotics biodegradation and metabolism

## Reactions
5-Fluoromuconolactone => 2-Maleylacetate. 5-Fluoromuconolactone + H2O <=> 2-Maleylacetate + Hydrofluoric acid (R08120, EC 3.1.1.45). Catalysed by carboxymethylenebutenolidase: L21SP2_1600.
4-Fluoromuconolactone => 2-Maleylacetate. 4-Fluoromuconolactone + H2O <=> 2-Maleylacetate + Hydrofluoric acid (R08121, EC 3.1.1.45). Catalysed by carboxymethylenebutenolidase: L21SP2_1600.
